A KEGG organism pathway
Organism: Secundilactobacillus paracollinoides (Prokaryotes > Bacteria > Bacilli > Secundilactobacillus)
Projected from a reference pathway through KEGG orthologs, so not all of it need apply to this organism.

## Reaction sequence 1
Step 1: L-Serine => O-Acetyl-L-serine. L-Serine + Acetyl-CoA <=> O-Acetyl-L-serine + CoA (R00586, EC 2.3.1.30). Catalysed by serine O-acetyltransferase: AYR62_11745, AYR62_05375.
Step 2: O-Acetyl-L-serine + Hydrogen sulfide => L-Cysteine. O-Acetyl-L-serine + Hydrogen sulfide <=> L-Cysteine + Acetate (R00897, EC 2.5.1.47). Catalysed by cysteine synthase: AYR62_11755.

## Further reactions
Thiosulfate => Tetrathionate. 2 Thiosulfate + Decylubiquinone <=> Tetrathionate + Decylubiquinol (R07177, EC 1.8.5.2). Catalysed by thiosulfate dehydrogenase (quinone) large subunit: AYR62_14545.
3'-Phosphoadenylyl sulfate => Adenylyl sulfate. 3'-Phosphoadenylyl sulfate + H2O <=> Adenylyl sulfate + Orthophosphate (R00508, EC 3.1.3.7). Catalysed by bifunctional oligoribonuclease and PAP phosphatase NrnA: AYR62_01465, AYR62_07805.
O-Succinyl-L-homoserine + Hydrogen sulfide => Succinate + L-Homocysteine. O-Succinyl-L-homoserine + Hydrogen sulfide <=> L-Homocysteine + Succinate (R01288, EC 2.5.1.48). Catalysed by cystathionine gamma-synthase: AYR62_12295.
L-Homoserine => O-Succinyl-L-homoserine. Succinyl-CoA + L-Homoserine <=> CoA + O-Succinyl-L-homoserine (R01777, EC 2.3.1.46). Catalysed by homoserine O-succinyltransferase/O-acetyltransferase: AYR62_09170.

## Other genes on the map
AYR62_08480: hypothetical protein [K15551]
AYR62_08485: taurine ABC transporter permease [K15552]
AYR62_08475: ABC transporter ATP-binding protein [K10831; EC 7.6.2.7]
AYR62_10810: ABC transporter [K15553]
AYR62_10780: ABC transporter [K15553]
AYR62_10775: ABC transporter permease [K15554]
AYR62_10770: ABC transporter ATP-binding protein [K15555; EC 7.6.2.14]

Name of this pathway: Sulfur metabolism - Secundilactobacillus paracollinoides
KEGG pathway lpd00920
Class: Metabolism > Energy metabolism

## Modules complete in this genome
Cysteine biosynthesis, serine => cysteine (M00021)
